Glycerolipid metabolism in Paenibacillus pabuli NBRC 13638
Subsystem of EMBL GEMs Paenibacillus pabuli NBRC 13638, a genome-scale metabolic model of Paenibacillus pabuli NBRC 13638. It holds 3 reactions and 6 genes.
The model file names no subsystems; reactions are grouped by the subsystem or pathway that their identifiers have in BiGG, VMH, KEGG or MetaCyc, so a group may be only a fragment of its pathway.

1. Alcohol dehydrogenase  glycerol  NADP, EC 1.1.1.72
   D-Glyceraldehyde + H+ + NADPH → Glycerol + NADP+  (cytosol)
   Genes: WP_062320521.1 or WP_062323299.1

2. Dihydroxyacetone kinase, EC 2.7.1.29
   ATP + Dihydroxyacetone → ADP + Dihydroxyacetone phosphate + H+  (cytosol)
   Genes: WP_062319934.1 or WP_068963977.1

3. D-Glyceraldehyde dehydrogenase, EC 1.2.1.3
   D-Glyceraldehyde + H2O + NAD+ → (R)-Glycerate + 2 H+ + NADH  (cytosol)
   Genes: WP_062326263.1 or WP_082704232.1

Genes: WP_062320521.1, WP_062323299.1, WP_062319934.1, WP_068963977.1, WP_062326263.1, WP_082704232.1